EMBL GEMs bacterium JKG1: Central Metabolism
Organism: bacterium JKG1
6 reactions and 12 genes.
The model file names no subsystems; reactions are grouped by the subsystem or pathway that their identifiers have in BiGG, VMH, KEGG or MetaCyc, so a group may be only a fragment of its pathway.

1. Fumarate reductase / succinate dehydrogenase (irreversible) (periplasmic, membrane potential dissipating) (FRD2rpp)
   Menaquinone 8 [cytosol] + Succinate [cytosol] + 2 H+ [periplasm] → Fumarate [cytosol] + 2 H+ [cytosol] + Menaquinol 8 [cytosol]
   Genes: WP_029214625.1 and WP_029214627.1 and WP_081752798.1

2. Glycerol-3-phosphate dehydrogenase (FAD) (G3PD), EC 1.1.99.5
   FAD + Glycerol 3-phosphate → Dihydroxyacetone phosphate + FADH2  (cytosol)
   Genes: WP_026371017.1

3. Gamma-hydroxybutyrate dehydrogenase (NADPH) (GHBDHy), EC 1.1.1.-, 1.1.1.
   H+ + NADPH + Succinic semialdehyde ⇌ Gamma-hydroxybutyrate + NADP+  (cytosol)
   Genes: WP_029215469.1

4. Isobutyryl-CoA mutase (IBTMr), EC 5.4.99.13
   Butanoyl-CoA ⇌ Isobutyryl-CoA  (cytosol)
   Genes: WP_026369142.1 and WP_029214816.1

5. Inositol 2-dehydrogenase (INS2D), EC 1.1.1.18
   Myo-Inositol + NAD+ → H+ + NADH + 2-Inosose  (cytosol)
   Genes: WP_026369852.1 or WP_026370096.1 or WP_026370568.1 or WP_026370588.1

6. Pyruvate,phosphate dikinase. (PPDK), EC 2.7.9.1
   ATP + Phosphate + Pyruvate → AMP + H+ + Phosphoenolpyruvate + Diphosphate  (cytosol)
   Genes: WP_025745565.1

Genes: WP_029214625.1, WP_029214627.1, WP_081752798.1, WP_026371017.1, WP_029215469.1, WP_026369142.1, WP_029214816.1, WP_026369852.1, WP_026370096.1, WP_026370568.1, WP_026370588.1, WP_025745565.1